A KEGG organism pathway
Organism: Aerococcus sanguinicola (Prokaryotes > Bacteria > Bacilli > Aerococcus)
Derived from the reference map by orthology, which does not show that the pathway is active here.

[Reaction sequence 1]
1. Acetyl-CoA <=> Acetyl phosphate. Acetyl-CoA + Orthophosphate <=> CoA + Acetyl phosphate (R00230, EC 2.3.1.8). Catalysed by phosphate acetyltransferase: eutD (AWM72_07605).
2. Acetyl phosphate <=> Acetate. ATP + Acetate <=> ADP + Acetyl phosphate (R00315, EC 2.7.2.1). Catalysed by acetate kinase: AWM72_00810.

The pathway described above: Taurine and hypotaurine metabolism - Aerococcus sanguinicola
KEGG pathway asan00430
Class: Metabolism > Metabolism of other amino acids

[Modules complete in this genome]
  Phosphate acetyltransferase-acetate kinase pathway, acetyl-CoA => acetate (M00579)
